One subsystem of Gut microbiome atlas model msp_0994, a genome-scale metabolic model of Selenomonadaceae bacterium UBA2829 (metagenomic species pangenome msp_0994): 154 reactions.
The model file names no subsystems; reactions are grouped by the subsystem or pathway that their identifiers have in BiGG, VMH, KEGG or MetaCyc, so a group may be only a fragment of its pathway.

- Cl- [boundary] ⇌ Cl- [cytosol]. t_Cl, no gene assigned.
- Sulfate [boundary] ⇌ Sulfate [cytosol]. t_Sulfate, no gene assigned.
- Cu2+ [boundary] ⇌ Cu2+ [cytosol]. t_Cu2+, no gene assigned.
- Mg [boundary] ⇌ Mg [cytosol]. t_Mg, no gene assigned.
- Ca2+ [boundary] ⇌ Ca2+ [cytosol]. t_Ca2+, no gene assigned.
- NH3 [boundary] ⇌ NH3 [cytosol]. t_NH3, no gene assigned.
- H2O [boundary] ⇌ H2O [cytosol]. t_H2O, no gene assigned.
- Biomass [boundary] ⇌ Biomass [cytosol]. t_Biomass, no gene assigned.
- Butyrate [boundary] ⇌ Butyrate [cytosol]. t_Butyrate, no gene assigned.
- D-Lactate [boundary] ⇌ D-Lactate [cytosol]. t_D-Lactate, no gene assigned.
- Ethanol [boundary] ⇌ Ethanol [cytosol]. t_Ethanol, no gene assigned.
- Formate [boundary] ⇌ Formate [cytosol]. t_Formate, no gene assigned.
- Nitrite [boundary] ⇌ Nitrite [cytosol]. t_Nitrite, no gene assigned.
- Phosphate [boundary] ⇌ Phosphate [cytosol]. t_Phosphate, no gene assigned.
- O2 [boundary] ⇌ O2 [cytosol]. t_O2, no gene assigned.
- D-Glucose [boundary] ⇌ D-Glucose [cytosol]. t_D-Glucose, no gene assigned.
- CO2 [boundary] ⇌ CO2 [cytosol]. t_CO2, no gene assigned.
- Acetate [boundary] ⇌ Acetate [cytosol]. t_Acetate, no gene assigned.
- Succinate [boundary] ⇌ Succinate [cytosol]. t_Succinate, no gene assigned.
- H2S [boundary] ⇌ H2S [cytosol]. t_H2S, no gene assigned.
- Fe2+ [boundary] ⇌ Fe2+ [cytosol]. t_Fe2, no gene assigned.
- fe3 [boundary] ⇌ fe3 [cytosol]. t_fe3, no gene assigned.
- Acetaldehyde [boundary] ⇌ Acetaldehyde [cytosol]. t_Acetaldehyde, no gene assigned.
- Adenosine [boundary] ⇌ Adenosine [cytosol]. t_Adenosine, no gene assigned.
- AMP [boundary] ⇌ AMP [cytosol]. t_AMP, no gene assigned.
- Amylotriose [boundary] ⇌ Amylotriose [cytosol]. t_Amylotriose, no gene assigned.
- BIOT [boundary] ⇌ BIOT [cytosol]. t_BIOT, no gene assigned.
- Cytidine [boundary] ⇌ Cytidine [cytosol]. t_Cytidine, no gene assigned.
- Cytosine [boundary] ⇌ Cytosine [cytosol]. t_Cytosine, no gene assigned.
- D-Alanine [boundary] ⇌ D-Alanine [cytosol]. t_DAlanine, no gene assigned.
- Deoxyadenosine [boundary] ⇌ Deoxyadenosine [cytosol]. t_Deoxyadenosine, no gene assigned.
- Deoxycytidine [boundary] ⇌ Deoxycytidine [cytosol]. t_Deoxycytidine, no gene assigned.
- Deoxyguanosine [boundary] ⇌ Deoxyguanosine [cytosol]. t_Deoxyguanosine, no gene assigned.
- Deoxyinosine [boundary] ⇌ Deoxyinosine [cytosol]. t_Deoxyinosine, no gene assigned.
- Deoxyuridine [boundary] ⇌ Deoxyuridine [cytosol]. t_Deoxyuridine, no gene assigned.
- D-Ribose [boundary] ⇌ D-Ribose [cytosol]. t_DRibose, no gene assigned.
- D-Serine [boundary] ⇌ D-Serine [cytosol]. t_DSerine, no gene assigned.
- GLUM [boundary] ⇌ GLUM [cytosol]. t_GLUM, no gene assigned.
- Glycerol [boundary] ⇌ Glycerol [cytosol]. t_Glycerol, no gene assigned.
- GSH [boundary] ⇌ GSH [cytosol]. t_GSH, no gene assigned.
- Guanine [boundary] ⇌ Guanine [cytosol]. t_Guanine, no gene assigned.
- H2S2O3 [boundary] ⇌ H2S2O3 [cytosol]. t_H2S2O3, no gene assigned.
- Heme [boundary] ⇌ Heme [cytosol]. t_Heme, no gene assigned.
- Homocysteine [boundary] ⇌ Homocysteine [cytosol]. t_Homocysteine, no gene assigned.
- HYXN [boundary] ⇌ HYXN [cytosol]. t_HYXN, no gene assigned.
- Inosine [boundary] ⇌ Inosine [cytosol]. t_Inosine, no gene assigned.
- LACT [boundary] ⇌ LACT [cytosol]. t_LACT, no gene assigned.
- L-Alanine [boundary] ⇌ L-Alanine [cytosol]. t_LAlanine, no gene assigned.
- L-Arabinose [boundary] ⇌ L-Arabinose [cytosol]. t_LArabinose, no gene assigned.
- L-Arginine [boundary] ⇌ L-Arginine [cytosol]. t_LArginine, no gene assigned.
- L-Asparagine [boundary] ⇌ L-Asparagine [cytosol]. t_LAsparagine, no gene assigned.
- L-Aspartate [boundary] ⇌ L-Aspartate [cytosol]. t_LAspartate, no gene assigned.
- L-Cysteine [boundary] ⇌ L-Cysteine [cytosol]. t_LCysteine, no gene assigned.
- L-Glutamate [boundary] ⇌ L-Glutamate [cytosol]. t_LGlutamate, no gene assigned.
- L-Glutamine [boundary] ⇌ L-Glutamine [cytosol]. t_LGlutamine, no gene assigned.
- L-Histidine [boundary] ⇌ L-Histidine [cytosol]. t_LHistidine, no gene assigned.
- L-Inositol [boundary] ⇌ L-Inositol [cytosol]. t_LInositol, no gene assigned.
- L-Isoleucine [boundary] ⇌ L-Isoleucine [cytosol]. t_LIsoleucine, no gene assigned.
- L-Leucine [boundary] ⇌ L-Leucine [cytosol]. t_LLeucine, no gene assigned.
- L-Lysine [boundary] ⇌ L-Lysine [cytosol]. t_LLysine, no gene assigned.
- L-Methionine [boundary] ⇌ L-Methionine [cytosol]. t_LMethionine, no gene assigned.
- L-Phenylalanine [boundary] ⇌ L-Phenylalanine [cytosol]. t_LPhenylalanine, no gene assigned.
- L-Threonine [boundary] ⇌ L-Threonine [cytosol]. t_LThreonine, no gene assigned.
- L-Tryptophan [boundary] ⇌ L-Tryptophan [cytosol]. t_LTryptophan, no gene assigned.
- L-Tyrosine [boundary] ⇌ L-Tyrosine [cytosol]. t_LTyrosine, no gene assigned.
- L-Valine [boundary] ⇌ L-Valine [cytosol]. t_LValine, no gene assigned.
- Maltose [boundary] ⇌ Maltose [cytosol]. t_Maltose, no gene assigned.
- Niacin [boundary] ⇌ Niacin [cytosol]. t_Niacin, no gene assigned.
- Ornithine [boundary] ⇌ Ornithine [cytosol]. t_Ornithine, no gene assigned.
- PPi [boundary] ⇌ PPi [cytosol]. t_PPi, no gene assigned.
- Pyridoxol [boundary] ⇌ Pyridoxol [cytosol]. t_Pyridoxol, no gene assigned.
- XAN [boundary] ⇌ XAN [cytosol]. t_XAN, no gene assigned.
- 1,3-Propanediol [boundary] ⇌ 1,3-Propanediol [cytosol]. t_1,3Propanediol, no gene assigned.
- 5'-Deoxyadenosine [boundary] ⇌ 5'-Deoxyadenosine [cytosol]. t_5Deoxyadenosine, no gene assigned.
- Acetoacetate [boundary] ⇌ Acetoacetate [cytosol]. t_Acetoacetate, no gene assigned.
- Calomide [boundary] ⇌ Calomide [cytosol]. t_Calomide, no gene assigned.
- Cys-Gly [boundary] ⇌ Cys-Gly [cytosol]. t_CysGly, no gene assigned.
- Glycine [boundary] ⇌ Glycine [cytosol]. t_Glycine, no gene assigned.
- Glycolaldehyde [boundary] ⇌ Glycolaldehyde [cytosol]. t_Glycolaldehyde, no gene assigned.
- L-Proline [boundary] ⇌ L-Proline [cytosol]. t_LProline, no gene assigned.
- Maltohexaose [boundary] ⇌ Maltohexaose [cytosol]. t_Maltohexaose, no gene assigned.
- Methanol [boundary] ⇌ Methanol [cytosol]. t_Methanol, no gene assigned.
- N-Acetyl-D-glucosamine [boundary] ⇌ N-Acetyl-D-glucosamine [cytosol]. t_NAcetylDglucosamine, no gene assigned.
- PM [boundary] ⇌ PM [cytosol]. t_PM, no gene assigned.
- Putrescine [boundary] ⇌ Putrescine [cytosol]. t_Putrescine, no gene assigned.
- Pyridoxal [boundary] ⇌ Pyridoxal [cytosol]. t_Pyridoxal, no gene assigned.
- Riboflavin [boundary] ⇌ Riboflavin [cytosol]. t_Riboflavin, no gene assigned.
- Salicin [boundary] ⇌ Salicin [cytosol]. t_Salicin, no gene assigned.
- Sorbitol [boundary] ⇌ Sorbitol [cytosol]. t_Sorbitol, no gene assigned.
- Spermidine [boundary] ⇌ Spermidine [cytosol]. t_Spermidine, no gene assigned.
- Sucrose [boundary] ⇌ Sucrose [cytosol]. t_Sucrose, no gene assigned.
- Thiamin [boundary] ⇌ Thiamin [cytosol]. t_Thiamin, no gene assigned.
- Thymidine [boundary] ⇌ Thymidine [cytosol]. t_Thymidine, no gene assigned.
- TRHL [boundary] ⇌ TRHL [cytosol]. t_TRHL, no gene assigned.
- Uracil [boundary] ⇌ Uracil [cytosol]. t_Uracil, no gene assigned.
- Uridine [boundary] ⇌ Uridine [cytosol]. t_Uridine, no gene assigned.
- Ursin [boundary] ⇌ Ursin [cytosol]. t_Ursin, no gene assigned.
- Mn2+ [boundary] ⇌ Mn2+ [cytosol]. t_Mn2+, no gene assigned.
- Fumarate [boundary] ⇌ Fumarate [cytosol]. t_Fumarate, no gene assigned.
- Adenine [boundary] ⇌ Adenine [cytosol]. t_Adenine, no gene assigned.
- Nicotinamide [boundary] ⇌ Nicotinamide [cytosol]. t_Nicotinamide, no gene assigned.
- 4-Hydroxybenzoate [boundary] ⇌ 4-Hydroxybenzoate [cytosol]. t_4-Hydroxybenzoate, no gene assigned.
- Co2+ [boundary] ⇌ Co2+ [cytosol]. t_Co2+, no gene assigned.
- D-Glutamate [boundary] ⇌ D-Glutamate [cytosol]. t_D-Glutamate, no gene assigned.
- Nitrate [boundary] ⇌ Nitrate [cytosol]. t_Nitrate, no gene assigned.
- Chorismate [boundary] ⇌ Chorismate [cytosol]. t_Chorismate, no gene assigned.
- Folate [boundary] ⇌ Folate [cytosol]. t_Folate, no gene assigned.
- N-Acetyl-D-mannosamine [boundary] ⇌ N-Acetyl-D-mannosamine [cytosol]. t_N-Acetyl-D-mannosamine, no gene assigned.
- Siroheme [boundary] ⇌ Siroheme [cytosol]. t_Siroheme, no gene assigned.
- Selenate [boundary] ⇌ Selenate [cytosol]. t_Selenate, no gene assigned.
- Menaquinone 7 [boundary] ⇌ Menaquinone 7 [cytosol]. t_Menaquinone 7, no gene assigned.
- NADH [cytosol] + 5 H+ [cytosol] + Menaquinone 7 [cytosol] → NAD [cytosol] + mql7 [cytosol] + 4 H+ [extracellularC]. NADH dehydrogenase (menaquinone-7 & 4 protons) (EC 1.6.5.3), no gene assigned.
- NADH [cytosol] + 3 H+ [cytosol] + Menaquinone 7 [cytosol] → NAD [cytosol] + mql7 [cytosol] + 2 H+ [extracellularC]. NADH dehydrogenase (Menaquinone 7 & 2 protons), no gene assigned.
- 2-Demethylmenaquinone 8 [boundary] ⇌ 2-Demethylmenaquinone 8 [cytosol]. t_2-Demethylmenaquinone 8, no gene assigned.
- NADH [cytosol] + 2-Demethylmenaquinone 8 [cytosol] + H+ [extracellularC] → NAD [cytosol] + 2-Demethylmenaquinol 8 [cytosol]. NADH dehydrogenase (demethylmenaquinone-8 & 3 protons) (periplasm) (EC 1.6.5.3), no gene assigned.
- NADH [cytosol] + 3.8 H+ [cytosol] + 2-Demethylmenaquinone 8 [cytosol] → NAD [cytosol] + 2-Demethylmenaquinol 8 [cytosol] + 2.8 H+ [extracellularC]. NADH dehydrogenase (demethylmenaquinone-8 & 2.8 protons) (EC 1.6.5.3), no gene assigned.
- Menaquinone 8 [boundary] ⇌ Menaquinone 8 [cytosol]. t_Menaquinone 8, no gene assigned.
- NADH [cytosol] + 4 H+ [cytosol] + Menaquinone 8 [cytosol] → NAD [cytosol] + Menaquinol 8 [cytosol] + 3 H+ [extracellularC]. NADH dehydrogenase (menaquinone-8 & 3 protons) (periplasm) (EC 1.6.5.3), no gene assigned.
- NADH [cytosol] + 3 H+ [cytosol] + Menaquinone 8 [cytosol] → NAD [cytosol] + Menaquinol 8 [cytosol] + 2 H+ [extracellularC]. NADH dehydrogenase (menaquinone-8 & 2 protons) (EC 1.6.5.3), no gene assigned.
- Ubiquinone-8 [boundary] ⇌ Ubiquinone-8 [cytosol]. t_Ubiquinone-8, no gene assigned.
- 2-Oxobutyrate [boundary] ⇌ 2-Oxobutyrate [cytosol]. t_2-Oxobutyrate, no gene assigned.
- 3MOP [boundary] ⇌ 3MOP [cytosol]. t_3MOP, no gene assigned.
- Neu5Ac [boundary] ⇌ Neu5Ac [cytosol]. t_Neu5Ac, no gene assigned.
- Glycerol-3-phosphate [boundary] ⇌ Glycerol-3-phosphate [cytosol]. t_Glycerol-3-phosphate, no gene assigned.
- H+ [boundary] ⇌ H+ [cytosol]. t_H+, no gene assigned.
- indol [boundary] ⇌ indol [cytosol]. t_indol, no gene assigned.
- Nicotinamide ribonucleotide [boundary] ⇌ Nicotinamide ribonucleotide [cytosol]. t_Nicotinamide ribonucleotide, no gene assigned.
- PAN [boundary] ⇌ PAN [cytosol]. t_PAN, no gene assigned.
- Pyridoxal phosphate [boundary] ⇌ Pyridoxal phosphate [cytosol]. t_Pyridoxal phosphate, no gene assigned.
- Zn2+ [boundary] ⇌ Zn2+ [cytosol]. t_Zn2+, no gene assigned.
- 1,2-Diacyl-sn-glycerol dioctadecanoyl [boundary] ⇌ 1,2-Diacyl-sn-glycerol dioctadecanoyl [cytosol]. t_1,2-Diacyl-sn-glycerol dioctadecanoyl, no gene assigned.
- meso-2,6-Diaminopimelate [boundary] ⇌ meso-2,6-Diaminopimelate [cytosol]. t_meso-2,6-Diaminopimelate, no gene assigned.
- L-Serine [boundary] ⇌ L-Serine [cytosol]. t_L-Serine, no gene assigned.
- D-Fructose [boundary] ⇌ D-Fructose [cytosol]. t_D-Fructose, no gene assigned.
- D-Mannose [boundary] ⇌ D-Mannose [cytosol]. t_D-Mannose, no gene assigned.
- D-Mannitol [boundary] ⇌ D-Mannitol [cytosol]. t_D-Mannitol, no gene assigned.
- beta D-Galactose [boundary] ⇌ beta D-Galactose [cytosol]. t_beta D-Galactose, no gene assigned.
- Arabinan [boundary] ⇌ Arabinan [cytosol]. t_Arabinan, no gene assigned.
- Starch [boundary] ⇌ Starch [cytosol]. t_Starch, no gene assigned.
- octanoate [boundary] ⇌ octanoate [cytosol]. t_octanoate, no gene assigned.
- Melibiose [boundary] ⇌ Melibiose [cytosol]. t_Melibiose, no gene assigned.
- Linolenate [boundary] ⇌ Linolenate [cytosol]. t_Linolenate, no gene assigned.
- Amylose [boundary] ⇌ Amylose [cytosol]. t_Amylose, no gene assigned.
- Linoleate [boundary] ⇌ Linoleate [cytosol]. t_Linoleate, no gene assigned.
- Melitose [boundary] ⇌ Melitose [cytosol]. t_Raffinose_Melitose, no gene assigned.
- Isovaleric acid [boundary] ⇌ Isovaleric acid [cytosol]. t_Isovaleric_acid, no gene assigned.
- H2O2 [boundary] ⇌ H2O2 [cytosol]. t_H2O2, no gene assigned.
- NO [boundary] ⇌ NO [cytosol]. t_Nitric_oxide, no gene assigned.
- NADH [cytosol] + 4 H+ [cytosol] + Ubiquinone-8 [cytosol] → NAD [cytosol] + Ubiquinol-8 [cytosol] + 3 H+ [extracellularC]. NADH dehydrogenase (ubiquinone-8 & 3 protons) (periplasm) (EC 1.6.5.3), no gene assigned.
- QH2 [cytosol] → Q [cytosol] + 2 H+ [extracellularC]. NADH:ubiquinone oxidoreductase (EC 1.6.5.3, 1.6.99.3), no gene assigned.
- NADH [cytosol] + 5 H+ [cytosol] + Ubiquinone-8 [cytosol] → NAD [cytosol] + Ubiquinol-8 [cytosol] + 4 H+ [extracellularC]. NADH dehydrogenase (ubiquinone-8 & 4 protons) (EC 1.6.5.3), no gene assigned.
- NADH [cytosol] + 5 H+ [cytosol] + methylmenaquinone 7 [cytosol] → NAD [cytosol] + methymenaquinol 7 [cytosol] + 4 H+ [extracellularC]. NADH dehydrogenase (methylmenaquinone-7 & 4 protons) (EC 1.6.5.3), no gene assigned.
- NADH [cytosol] + 4.5 H+ [cytosol] + Ubiquinone-8 [cytosol] → NAD [cytosol] + Ubiquinol-8 [cytosol] + 3.5 H+ [extracellularC]. NADH dehydrogenase (ubiquinone-8 & 3.5 protons) (EC 1.6.5.3), no gene assigned.
- Sulfite [boundary] ⇌ Sulfite [cytosol]. t_Sulfite, no gene assigned.

Subsystem: Transport